# Caprolactam degradation - Bradyrhizobium icense
KEGG pathway bic00930
Organism: Bradyrhizobium icense (Prokaryotes > Bacteria > Alphaproteobacteria > Bradyrhizobium)
Derived from the reference map by orthology, which does not show that the pathway is active here.
Class: Metabolism > Xenobiotics biodegradation and metabolism

## Reactions
  epsilon-Caprolactone => 6-Hydroxyhexanoic acid. epsilon-Caprolactone + H2O <=> 6-Hydroxyhexanoic acid (R03751, EC 3.1.1.17, 3.1.1.83). Catalysed by gluconolactonase: LMTR13_06220, LMTR13_06850, LMTR13_28510, LMTR13_29050, LMTR13_31930; epsilon-lactone hydrolase: LMTR13_16160, LMTR13_36185.
  5-Carboxy-2-pentenoyl-CoA => (3S)-3-Hydroxyadipyl-CoA. 5-Carboxy-2-pentenoyl-CoA + H2O <=> (3S)-3-Hydroxyadipyl-CoA (R06942, EC 4.2.1.17). Catalysed by enoyl-CoA hydratase: LMTR13_11180; 3-hydroxyacyl-CoA dehydrogenase / enoyl-CoA hydratase / 3-hydroxybutyryl-CoA epimerase: LMTR13_31910, LMTR13_36075.
  (3S)-3-Hydroxyadipyl-CoA => 3-Oxoadipyl-CoA. (3S)-3-Hydroxyadipyl-CoA + NAD+ <=> 3-Oxoadipyl-CoA + NADH + H+ (R06941, EC 1.1.1.35). Catalysed by 3-hydroxyacyl-CoA dehydrogenase / enoyl-CoA hydratase / 3-hydroxybutyryl-CoA epimerase: LMTR13_31910, LMTR13_36075.
  Cyclohexyl isocyanide => N-Cyclohexylformamide. N-Cyclohexylformamide <=> Cyclohexyl isocyanide + H2O (R05771, EC 4.2.1.103). Catalysed by cyclohexyl-isocyanide hydratase: LMTR13_21705.

## Compounds on the reference map, across all species
Cyclohexanone; Cyclohexylamine; Cyclohexanol; 2-Hydroxycyclohexan-1-one; N-(6-Aminohexanoyl)-6-aminohexanoate; epsilon-Caprolactone; 3-Oxoadipyl-CoA; 6-Aminohexanoate; Cyclohexylsulfamate; 6-Hydroxyhexan-6-olide; trans-1,2-Cyclohexanediol; 1,8-Diazacyclotetradecane-2,9-dione; Adipate semialdehyde; 6-Hydroxyhexanoic acid; Adipate; Cyclohexane-1,2-dione; epsilon-Caprolactam; Cyclohexane; N-Cyclohexylformamide; Cyclohexyl isocyanide; cis-1,2-Cyclohexanediol; Adipyl-CoA; 5-Carboxy-2-pentenoyl-CoA; (3S)-3-Hydroxyadipyl-CoA; [N-(6-Aminohexanoyl)]n; 6-Aminohexanoate cyclic oligomer

## Related pathways
  Benzoate degradation
